alkane biosynthesis II in Corynebacterium pseudopelargi
Subsystem of Corynebacterium-Pseudopelargi (paromita98/RECONSTRUCTION-OF-GENOME-SCALE-METABOLIC-MODEL), a genome-scale metabolic model of Corynebacterium pseudopelargi. It holds 33 reactions and 1 gene.

- ATP + CoA + Butyrate => PPi + H+ + AMP + Butyryl-CoA in the cytosol. Butanoate:CoA ligase (AMP-forming) (EC 6.2.1.3), encoded by NZ_CP033898_1_2130584_2132251. KEGG R01176; MetaNetX MNXR106852.
- ATP + CoA + Palmitate => PPi + H+ + AMP + Palmitoyl-CoA in the cytosol. Palmitate:CoA ligase (AMP-forming) (EC 6.2.1.3), encoded by NZ_CP033898_1_2130584_2132251. KEGG R01280; MetaNetX MNXR99153.
- ATP + CoA + fa1 => PPi + AMP + fa1coa in the cytosol. FACOAL140(ISO) (EC 6.2.1.3), encoded by NZ_CP033898_1_2130584_2132251.
- ATP + CoA + fa4 => PPi + AMP + fa4coa in the cytosol. FACOAL150(anteiso) (EC 6.2.1.3), encoded by NZ_CP033898_1_2130584_2132251.
- ATP + CoA + fa3 => PPi + AMP + fa3coa in the cytosol. FACOAL150(ISO) (EC 6.2.1.3), encoded by NZ_CP033898_1_2130584_2132251.
- ATP + CoA + fa6 => PPi + AMP + fa6coa in the cytosol. FACOAL160(ISO) (EC 6.2.1.3), encoded by NZ_CP033898_1_2130584_2132251.
- ATP + CoA + fa12 => PPi + AMP + fa12coa in the cytosol. FACOAL170(anteiso) (EC 6.2.1.3), encoded by NZ_CP033898_1_2130584_2132251.
- ATP + CoA + fa11 => PPi + AMP + fa11coa in the cytosol. FACOAL170(ISO) (EC 6.2.1.3), encoded by NZ_CP033898_1_2130584_2132251.
- ATP + CoA + Myristic acid => PPi + H+ + AMP + Myristoyl-CoA in the cytosol. acyl-coenzyme A ligase (EC 6.2.1.3), encoded by NZ_CP033898_1_2130584_2132251.
- ATP [cytosol] + CoA [cytosol] + H+ [extracellular space] + Decanoate [extracellular space] => PPi [cytosol] + 2 H+ [cytosol] + AMP [cytosol] + Decanoyl-CoA [cytosol]. fatty-acid-CoA ligase (decanoate transport via vectoral Co-A coupling) (EC 6.2.1.3), encoded by NZ_CP033898_1_2130584_2132251.
- ATP [cytosol] + CoA [cytosol] + H+ [extracellular space] + ddca [extracellular space] => PPi [cytosol] + 2 H+ [cytosol] + AMP [cytosol] + Lauroyl-CoA [cytosol]. fatty-acid-CoA ligase (dodecanoate transport via vectoral Co-A coupling) (EC 6.2.1.3), encoded by NZ_CP033898_1_2130584_2132251.
- ATP [cytosol] + CoA [cytosol] + H+ [extracellular space] + Myristic acid [extracellular space] => PPi [cytosol] + 2 H+ [cytosol] + AMP [cytosol] + Myristoyl-CoA [cytosol]. fatty-acid-CoA ligase (tetradecanoate transport via vectoral Co-A coupling) (EC 6.2.1.3), encoded by NZ_CP033898_1_2130584_2132251.
- ATP [cytosol] + CoA [cytosol] + H+ [extracellular space] + tetradecenoate [extracellular space] => PPi [cytosol] + H+ [cytosol] + AMP [cytosol] + Tetradecenoyl-CoA [cytosol]. fatty-acid-CoA ligase (tetradecenoate transport via vectoral Co-A coupling) (EC 6.2.1.3), encoded by NZ_CP033898_1_2130584_2132251.
- ATP [cytosol] + CoA [cytosol] + H+ [extracellular space] + Palmitate [extracellular space] => PPi [cytosol] + 2 H+ [cytosol] + AMP [cytosol] + Palmitoyl-CoA [cytosol]. fatty-acid-CoA ligase (hexadecanoate transport via vectoral Co-A coupling) (EC 6.2.1.3), encoded by NZ_CP033898_1_2130584_2132251.
- ATP [cytosol] + CoA [cytosol] + H+ [extracellular space] + hexadecenoate [extracellular space] => PPi [cytosol] + H+ [cytosol] + AMP [cytosol] + Hexadecenoyl-CoA [cytosol]. fatty-acid-CoA ligase (hexadecenoate transport via vectoral Co-A coupling) (EC 6.2.1.3), encoded by NZ_CP033898_1_2130584_2132251.
- ATP [cytosol] + CoA [cytosol] + H+ [extracellular space] + ocdca [extracellular space] => PPi [cytosol] + 2 H+ [cytosol] + AMP [cytosol] + strcoa [cytosol]. fatty-acid-CoA ligase (octadecanoate transport via vectoral Co-A coupling) (EC 6.2.1.3), encoded by NZ_CP033898_1_2130584_2132251.
- ATP [cytosol] + CoA [cytosol] + H+ [extracellular space] + octadecenoate [extracellular space] => PPi [cytosol] + H+ [cytosol] + AMP [cytosol] + Octadecenoyl-CoA [cytosol]. fatty-acid-CoA ligase (octadecenoate transport via vectoral Co-A coupling) (EC 6.2.1.3), encoded by NZ_CP033898_1_2130584_2132251.
- ATP [cytosol] + CoA [cytosol] + H+ [extracellular space] + Hexanoate [extracellular space] => PPi [cytosol] + 2 H+ [cytosol] + AMP [cytosol] + Hexanoyl-CoA [cytosol]. fatty-acid-CoA ligase (hexanoate transport via vectoral Co-A coupling) (EC 6.2.1.3), encoded by NZ_CP033898_1_2130584_2132251.
- ATP [cytosol] + CoA [cytosol] + H+ [extracellular space] + octanoate [extracellular space] => PPi [cytosol] + 2 H+ [cytosol] + AMP [cytosol] + Octanoyl-CoA [cytosol]. fatty-acid-CoA ligase (octanoate transport via vectoral Co-A coupling) (EC 6.2.1.3), encoded by NZ_CP033898_1_2130584_2132251.
- ATP + CoA + octanoate => PPi + H+ + AMP + Octanoyl-CoA in the cytosol. octanoyl-CoA ligase (EC 6.2.1.3), encoded by NZ_CP033898_1_2130584_2132251. MetaNetX MNXR99205.
- ATP + CoA + octadecynoate => PPi + AMP + Octadecynoyl-CoA in the cytosol. fatty-acid--CoA ligase (octadecynoate) (EC 6.2.1.3), encoded by NZ_CP033898_1_2130584_2132251.
- ATP + CoA + ocdca => PPi + H+ + AMP + strcoa in the cytosol. acyl-coenzyme A ligase (EC 6.2.1.3), encoded by NZ_CP033898_1_2130584_2132251. MetaNetX MNXR99164.
- ATP + CoA + ddca => PPi + H+ + AMP + Lauroyl-CoA in the cytosol. acyl-coenzyme A ligase (EC 6.2.1.3), encoded by NZ_CP033898_1_2130584_2132251. MetaNetX MNXR120051.
- ATP + CoA + Decanoate => PPi + H+ + AMP + Decanoyl-CoA in the cytosol. fatty-acid--CoA ligase (decanoate), peroxisomal (EC 6.2.1.3), encoded by NZ_CP033898_1_2130584_2132251. MetaNetX MNXR118203.
- ATP + CoA + Fatty acid (Iso-C16:1) <=> PPi + H+ + AMP + Iso-C16:1 CoA in the cytosol. fatty-acid--CoA ligase (Iso-C16:1) (EC 6.2.1.3), encoded by NZ_CP033898_1_2130584_2132251.
- ATP + CoA + Fatty acid (Anteiso-C17:1) <=> PPi + H+ + AMP + Anteiso-C17:1 CoA in the cytosol. fatty-acid--CoA ligase (anteiso-C17:1) (EC 6.2.1.3), encoded by NZ_CP033898_1_2130584_2132251.
- ATP + CoA + Fatty acid (Iso-C17:1) <=> PPi + H+ + AMP + Iso-C17:1 CoA in the cytosol. fatty-acid--CoA ligase (Iso-C17:1) (EC 6.2.1.3), encoded by NZ_CP033898_1_2130584_2132251.
- ATP + CoA + fa1 => PPi + AMP + Iso-C14:0 CoA in the cytosol. fatty-acid--CoA ligase (Iso-C14:0) (EC 6.2.1.3), encoded by NZ_CP033898_1_2130584_2132251.
- ATP + CoA + fa4 => PPi + AMP + Anteiso-C15:0 CoA in the cytosol. fatty-acid--CoA ligase (anteiso-C15:0) (EC 6.2.1.3), encoded by NZ_CP033898_1_2130584_2132251.
- ATP + CoA + fa3 => PPi + AMP + Iso-C15:0 CoA in the cytosol. fatty-acid--CoA ligase (Iso-C15:0) (EC 6.2.1.3), encoded by NZ_CP033898_1_2130584_2132251.
- ATP + CoA + fa6 => PPi + AMP + Iso-C16:0 CoA in the cytosol. fatty-acid--CoA ligase (Iso-C16:0) (EC 6.2.1.3), encoded by NZ_CP033898_1_2130584_2132251.
- ATP + CoA + fa11 => PPi + AMP + Iso-C17:0 CoA in the cytosol. fatty-acid--CoA ligase (Iso-C17:0) (EC 6.2.1.3), encoded by NZ_CP033898_1_2130584_2132251.
- ATP + CoA + Oleate => PPi + H+ + AMP + cis-octadec-9-enoyl-coa in the cytosol. acyl coa transferase (c18:1(c9)) (EC 6.2.1.3), encoded by NZ_CP033898_1_2130584_2132251. MetaNetX MNXR122919.